Glycoside Hydrolase family GH5_21
=================================

CAZy family.
Mechanism: Retaining e
Clan: GH-A
3D Structure Status: ( β / α ) 8 barrel
Catalytic Nucleophile/Base: Glu (experimental)
Catalytic Proton Donor: Glu (experimental)
Note: Once known as cellulase family A; many members have been assigned to subfamilies as described by Aspeborg et al. (2012) BMC Evol Biol. 12(1):186 (PMID: 22992189).

Activities (name, then the residues and bonds around the reacting bond, then the reactant):
EC 3.2.1.8: xylan endo-b-1,4-xylosidase bDXylp 1,4 bDXylp 1,4 bDXylp 1,4 bDXylp H2O
Characterized enzymes:
endoxylanase (ORF1299;BACEGG_01299) (BeXyn5A), EC 3.2.1.8 - Bacteroides eggerthii DSM 20697; GenBank EEC54456.1; UniProt B7AFX5
endo-β-1,4-xylanase (BiXyn5A;ORF4213;BACINT_04213) (Xyn5A), EC 3.2.1.8 - Bacteroides intestinalis DSM 17393; GenBank EDV05070.1; UniProt B3CET2
xylanase (ORF0336) (Xyn5B), EC 3.2.1.8 - Segatella baroniae B14; GenBank ADI70667.1; UniProt D7SFG3
xylanase (PbXyn5A ; ORF0150; D7SFG4_PREBR) (Xyn5A), EC 3.2.1.8 - Segatella baroniae B14; GenBank ADI70668.1; UniProt D7SFG4